AGORA2 Intestinimonas butyriciproducens AF211: Heme synthesis
Organism: Intestinimonas butyriciproducens AF211
5 reactions and 5 genes.
Reactions are grouped by the subsystem they have in other AGORA2 strains.

1. Coproporphyrinogen Oxidase (O2 Required) (CPPPGO), EC 1.3.3.3
   Coproporphyrinogen III + 2 proton + O2 -> 2 Carbon dioxide + 2 Water + Protoporphyrinogen IX  (cytoplasm)
   Genes: IB211_RS04265

2. glutamate-1-semialdehyde aminotransferase (G1SAT), EC 5.4.3.8
   L-Glutamate 1-semialdehyde <-> 5-Amino-4-oxopentanoate  (cytoplasm)
   Genes: IB211_RS07160

3. Porphobilinogen Synthase (PPBNGS), EC 4.2.1.24
   2 5-Amino-4-oxopentanoate -> 2 Water + proton + Porphobilinogen  (cytoplasm)
   Genes: IB211_RS07155

4. Hydroxymethylbilane Synthase (HMBS), EC 2.5.1.61, 4.3.1.8
   Water + 4 Porphobilinogen -> Hydroxymethylbilane + 4 Ammonium  (cytoplasm)
   Genes: IB211_RS07145

5. Uroporphyrinogen-Iii Synthase (UPP3S), EC 4.2.1.75
   Hydroxymethylbilane -> Water + Uroporphyrinogen III  (cytoplasm)
   Genes: IB211_RS07150

Genes: IB211_RS04265, IB211_RS07160, IB211_RS07145, IB211_RS07155, IB211_RS07150